Organism: Eptatretus burgeri. Proteins placed by automatic annotation (unreviewed entries).

Sub-pathway: S-methyl-5-thio-alpha-D-ribose 1-phosphate from S-methyl-5'-thioadenosine (phosphorylase route)
Step 1 of 1: S-methyl-5'-thioadenosine phosphorylase (EC 2.4.2.28). Genes: MTAP (A0A8C4R2U9)
  S-methyl-5'-thioadenosine + phosphate = 5-(methylsulfanyl)-alpha-D-ribose 1-phosphate + adenine [RHEA:11852]

Sub-pathway: L-methionine from S-methyl-5-thio-alpha-D-ribose 1-phosphate
Step 1 of 6: S-methyl-5-thioribose-1-phosphate isomerase (EC 5.3.1.23). Genes: MRI1 (A0A8C4R1L2)
  5-(methylsulfanyl)-alpha-D-ribose 1-phosphate = 5-(methylsulfanyl)-D-ribulose 1-phosphate [RHEA:19989]

Pathway: L-methionine biosynthesis via salvage pathway (amino-acid biosynthesis) in Eptatretus burgeri.
